# Photosynthesis > photophosphorylation > cytochrome b6/f complex > assembly > CCB cytochrome b6 maturation system (system IV) > assembly factor (CCB1)

Organism: Vaccinium macrocarpon
Source: MapMan bin assignment (PLAZA 5.0)

Genes assigned to this bin (1):
- vmacro18382

Identifier: 1.1.2.9.1.1
Parent bin: Photosynthesis > photophosphorylation > cytochrome b6/f complex > assembly > CCB cytochrome b6 maturation system (system IV)
